Malonyl-CoA biosynthesis in Thalassobius vesicularis

Class: Lipid metabolism. Proteins placed by automatic annotation (unreviewed entries).

Sub-pathway: malonyl-CoA from acetyl-CoA
Step 1 of 1: biotin carboxylase (EC 6.3.4.14). Genes: accC (E7681_03840, A0A4S3MB81)
  N(6)-biotinyl-L-lysyl-[protein] + hydrogencarbonate + ATP = N(6)-carboxybiotinyl-L-lysyl-[protein] + ADP + phosphate + H(+) [RHEA:13501]
Step 1 of 1: acetyl-CoA carboxytransferase (EC 2.1.3.15). Genes: accA (E7681_01435, A0A4S3MCL8), accD (E7681_09905, A0A4V3UZ08)
  N(6)-carboxybiotinyl-L-lysyl-[protein] + acetyl-CoA = N(6)-biotinyl-L-lysyl-[protein] + malonyl-CoA [RHEA:54728]
